Glycerophospholipid metabolism in Myroides profundi D25
Subsystem of EMBL GEMs Myroides profundi D25, a genome-scale metabolic model of Myroides profundi D25. It holds 90 reactions and 8 genes.
The model file names no subsystems; reactions are grouped by the subsystem or pathway that their identifiers have in BiGG, VMH, KEGG or MetaCyc, so a group may be only a fragment of its pathway.

1. 2-acyl-glycerophospho-ethanolamine acyltransferase (n-C14:0) (2AGPEAT140)
   2-Acyl-sn-glycero-3-phosphoethanolamine (n-C14:0) + ATP + Tetradecanoate (n-C14:0) → AMP + Phosphatidylethanolamine (ditetradecanoyl, n-C14:0) + Diphosphate  (cytosol)

2. 2-acyl-glycerophospho-ethanolamine acyltransferase (n-C16:0) (2AGPEAT160), EC 2.3.1.40
   2-Acyl-sn-glycero-3-phosphoethanolamine (n-C16:0) + ATP + Hexadecanoate (n-C16:0) → AMP + Phosphatidylethanolamine (dihexadecanoyl, n-C16:0) + Diphosphate  (cytosol)

3. 2-acyl-glycerophospho-ethanolamine acyltransferase (n-C18:1) (2AGPEAT181)
   2-Acyl-sn-glycero-3-phosphoethanolamine (n-C18:1) + ATP + Octadecenoate (n-C18:1) → AMP + Phosphatidylethanolamine (dioctadec-11-enoyl, n-C18:1) + Diphosphate  (cytosol)

4. 2-acyl-glycerophospho-glycerol acyltransferase (n-C12:0) (2AGPGAT120)
   2-Acyl-sn-glycero-3-phosphoglycerol (n-C12:0) + ATP + Dodecanoate (n-C12:0) → AMP + Phosphatidylglycerol (didodecanoyl, n-C12:0) + Diphosphate  (cytosol)

5. 2-acyl-glycerophospho-glycerol acyltransferase (n-C14:0) (2AGPGAT140)
   2-Acyl-sn-glycero-3-phosphoglycerol (n-C14:0) + ATP + Tetradecanoate (n-C14:0) → AMP + Phosphatidylglycerol (ditetradecanoyl, n-C14:0) + Diphosphate  (cytosol)

6. 2-acyl-glycerophospho-glycerol acyltransferase (n-C14:1) (2AGPGAT141)
   2-Acyl-sn-glycero-3-phosphoglycerol (n-C14:1) + ATP + Tetradecenoate (n-C14:1) → AMP + Phosphatidylglycerol (ditetradec-7-enoyl, n-C14:1) + Diphosphate  (cytosol)

7. 2-acyl-glycerophospho-glycerol acyltransferase (n-C16:0) (2AGPGAT160)
   2-Acyl-sn-glycero-3-phosphoglycerol (n-C16:0) + ATP + Hexadecanoate (n-C16:0) → AMP + Phosphatidylglycerol (dihexadecanoyl, n-C16:0) + Diphosphate  (cytosol)

8. 2-acyl-glycerophospho-glycerol acyltransferase (n-C16:1) (2AGPGAT161)
   2-Acyl-sn-glycero-3-phosphoglycerol (n-C16:1) + ATP + Hexadecenoate (n-C16:1) → AMP + Phosphatidylglycerol (dihexadec-9-enoyl, n-C16:1) + Diphosphate  (cytosol)

9. 2-acyl-glycerophospho-glycerol acyltransferase (n-C18:1) (2AGPGAT181)
   2-Acyl-sn-glycero-3-phosphoglycerol (n-C18:1) + ATP + Octadecenoate (n-C18:1) → AMP + Phosphatidylglycerol (dioctadec-11-enoyl, n-C18:1) + Diphosphate  (cytosol)

10. Glycerophosphodiester phosphodiesterase (Glycerophosphoethanolamine) (GPDDA2), EC 3.1.4.46
   Sn-Glycero-3-phosphoethanolamine + H2O → Ethanolamine + Glycerol 3-phosphate + H+  (cytosol)
   Genes: WP_041893977.1

11. Glycerol-3-phosphate acyltransferase (C12:0) (G3PAT120), EC 2.3.1.15
   Dodecanoyl-ACP (n-C12:0ACP) + Glycerol 3-phosphate → 1-dodecanoyl-sn-glycerol 3-phosphate + Acyl carrier protein  (cytosol)

12. 1-tetradecanoyl-sn-glycerol 3-phosphate O-acyltransferase (n-C12:0) (AGPAT120), EC 2.3.1.51
   1-dodecanoyl-sn-glycerol 3-phosphate + Dodecanoyl-ACP (n-C12:0ACP) → Acyl carrier protein + 1,2-didodecanoyl-sn-glycerol 3-phosphate  (cytosol)
   Genes: WP_041894832.1 or WP_082027810.1

13. CDP-diacylglycerol synthetase (n-C12:0) (DASYN120), EC 2.7.7.41
   CTP + H+ + 1,2-didodecanoyl-sn-glycerol 3-phosphate → CDP-1,2-didodecanoylglycerol + Diphosphate  (cytosol)
   Genes: WP_041889347.1 or WP_041892829.1

14. Phosphatidylglycerol synthase (n-C12:0) (PGSA120), EC 2.7.8.5
   CDP-1,2-didodecanoylglycerol + Glycerol 3-phosphate → CMP + H+ + Phosphatidylglycerophosphate (didodecanoyl, n-C12:0)  (cytosol)

15. Phosphatidylserine syntase (n-C12:0) (PSSA120), EC 2.7.8.8
   CDP-1,2-didodecanoylglycerol + L-Serine → CMP + H+ + Phosphatidylserine (didodecanoyl, n-C12:0)  (cytosol)

16. Phosphatidylserine decarboxylase (n-C12:0) (PSD120), EC 4.1.1.65
   H+ + Phosphatidylserine (didodecanoyl, n-C12:0) → CO2 + Phosphatidylethanolamine (didodecanoyl, n-C12:0)  (cytosol)
   Genes: WP_006258761.1

17. Glycerol-3-phosphate acyltransferase (C14:0) (G3PAT140), EC 2.3.1.15
   Glycerol 3-phosphate + Myristoyl-ACP (n-C14:0ACP) → 1-tetradecanoyl-sn-glycerol 3-phosphate + Acyl carrier protein  (cytosol)

18. 1-tetradecanoyl-sn-glycerol 3-phosphate O-acyltransferase (n-C14:0) (AGPAT140), EC 2.3.1.51
   1-tetradecanoyl-sn-glycerol 3-phosphate + Myristoyl-ACP (n-C14:0ACP) → Acyl carrier protein + 1,2-ditetradecanoyl-sn-glycerol 3-phosphate  (cytosol)
   Genes: WP_041894832.1 or WP_082027810.1

19. CDP-diacylglycerol synthetase (n-C14:0) (DASYN140), EC 2.7.7.41
   CTP + H+ + 1,2-ditetradecanoyl-sn-glycerol 3-phosphate → CDP-1,2-ditetradecanoylglycerol + Diphosphate  (cytosol)
   Genes: WP_041889347.1 or WP_041892829.1

20. CDP-Diacylglycerol pyrophostatase (n-C14:0) (CDAPPA140), EC 3.6.1.26
   CDP-1,2-ditetradecanoylglycerol + H2O → CMP + 2 H+ + 1,2-ditetradecanoyl-sn-glycerol 3-phosphate  (cytosol)

21. Glycerol-3-phosphate acyltransferase (C14:1) (G3PAT141), EC 2.3.1.15
   Glycerol 3-phosphate + Cis-tetradec-7-enoyl-[acyl-carrier protein] (n-C14:1) → 1-tetradec-7-enoyl-sn-glycerol 3-phosphate + Acyl carrier protein  (cytosol)

22. 1-tetradec-7-enoyl-sn-glycerol 3-phosphate O-acyltransferase (n-C14:1) (AGPAT141), EC 2.3.1.51
   1-tetradec-7-enoyl-sn-glycerol 3-phosphate + Cis-tetradec-7-enoyl-[acyl-carrier protein] (n-C14:1) → Acyl carrier protein + 1,2-ditetradec-7-enoyl-sn-glycerol 3-phosphate  (cytosol)
   Genes: WP_082027810.1

23. CDP-diacylglycerol synthetase (n-C14:1) (DASYN141), EC 2.7.7.41
   CTP + H+ + 1,2-ditetradec-7-enoyl-sn-glycerol 3-phosphate → CDP-1,2-ditetradec-7-enoylglycerol + Diphosphate  (cytosol)
   Genes: WP_041892829.1

24. Phosphatidylserine syntase (n-C14:1) (PSSA141)
   CDP-1,2-ditetradec-7-enoylglycerol + L-Serine → CMP + H+ + Phosphatidylserine (ditetradec-7-enoyl, n-C14:1)  (cytosol)

25. Phosphatidylserine decarboxylase (n-C14:1) (PSD141)
   H+ + Phosphatidylserine (ditetradec-7-enoyl, n-C14:1) → CO2 + Phosphatidylethanolamine (ditetradec-7-enoyl, n-C14:1)  (cytosol)
   Genes: WP_006258761.1

26. Glycerol-3-phosphate acyltransferase (C16:0) (G3PAT160), EC 2.3.1.15
   Glycerol 3-phosphate + Palmitoyl-ACP (n-C16:0ACP) → 1-hexadecanoyl-sn-glycerol 3-phosphate + Acyl carrier protein  (cytosol)

27. 1-hexadecanoyl-sn-glycerol 3-phosphate O-acyltransferase (n-C16:0) (AGPAT160), EC 2.3.1.51
   1-hexadecanoyl-sn-glycerol 3-phosphate + Palmitoyl-ACP (n-C16:0ACP) → Acyl carrier protein + 1,2-dihexadecanoyl-sn-glycerol 3-phosphate  (cytosol)
   Genes: WP_041894832.1 or WP_082027810.1

28. CDP-diacylglycerol synthetase (n-C16:0) (DASYN160), EC 2.7.7.41
   CTP + H+ + 1,2-dihexadecanoyl-sn-glycerol 3-phosphate → CDP-1,2-dihexadecanoylglycerol + Diphosphate  (cytosol)
   Genes: WP_041889347.1 or WP_041892829.1

29. Phosphatidylglycerol synthase (n-C16:0) (PGSA160), EC 2.7.8.5
   CDP-1,2-dihexadecanoylglycerol + Glycerol 3-phosphate → CMP + H+ + Phosphatidylglycerophosphate (dihexadecanoyl, n-C16:0)  (cytosol)

30. Glycerol-3-phosphate acyltransferase (C16:1) (G3PAT161), EC 2.3.1.15
   Glycerol 3-phosphate + Cis-hexadec-9-enoyl-[acyl-carrier protein] (n-C16:1) → 1-hexadec-9-enoyl-sn-glycerol 3-phosphate + Acyl carrier protein  (cytosol)

31. 1-hexadec-7-enoyl-sn-glycerol 3-phosphate O-acyltransferase (n-C16:1) (AGPAT161), EC 2.3.1.51
   1-hexadec-9-enoyl-sn-glycerol 3-phosphate + Cis-hexadec-9-enoyl-[acyl-carrier protein] (n-C16:1) → Acyl carrier protein + 1,2-dihexadec-9-enoyl-sn-glycerol 3-phosphate  (cytosol)
   Genes: WP_041894832.1 or WP_082027810.1

32. CDP-diacylglycerol synthetase (n-C16:1) (DASYN161), EC 2.7.7.41
   CTP + H+ + 1,2-dihexadec-9-enoyl-sn-glycerol 3-phosphate → CDP-1,2-dihexadec-9-enoylglycerol + Diphosphate  (cytosol)
   Genes: WP_041889347.1 or WP_041892829.1

33. Phosphatidylserine syntase (n-C16:1) (PSSA161), EC 2.7.8.8
   CDP-1,2-dihexadec-9-enoylglycerol + L-Serine → CMP + H+ + Phosphatidylserine (dihexadec-9-enoyl, n-C16:1)  (cytosol)

34. Phosphatidylserine decarboxylase (n-C16:1) (PSD161), EC 4.1.1.65
   H+ + Phosphatidylserine (dihexadec-9-enoyl, n-C16:1) → CO2 + Phosphatidylethanolamine (dihexadec-9enoyl, n-C16:1)  (cytosol)
   Genes: WP_006258761.1

35. Glycerol-3-phosphate acyltransferase (C18:0) (G3PAT180), EC 2.3.1.15
   Glycerol 3-phosphate + Octadecanoyl-ACP (n-C18:0ACP) → 1-octadecanoyl-sn-glycerol 3-phosphate + Acyl carrier protein  (cytosol)

36. 1-octadecanoyl-sn-glycerol 3-phosphate O-acyltransferase (n-C18:0) (AGPAT180), EC 2.3.1.51
   1-octadecanoyl-sn-glycerol 3-phosphate + Octadecanoyl-ACP (n-C18:0ACP) → Acyl carrier protein + 1,2-dioctadecanoyl-sn-glycerol 3-phosphate  (cytosol)
   Genes: WP_041894832.1 or WP_082027810.1

37. CDP-diacylglycerol synthetase (n-C18:0) (DASYN180), EC 2.7.7.41
   CTP + H+ + 1,2-dioctadecanoyl-sn-glycerol 3-phosphate → CDP-1,2-dioctadecanoylglycerol + Diphosphate  (cytosol)
   Genes: WP_041889347.1 or WP_041892829.1

38. Phosphatidylglycerol synthase (n-C18:0) (PGSA180), EC 2.7.8.5
   CDP-1,2-dioctadecanoylglycerol + Glycerol 3-phosphate → CMP + H+ + Phosphatidylglycerophosphate (dioctadecanoyl, n-C18:0)  (cytosol)

39. Glycerol-3-phosphate acyltransferase (C18:1) (G3PAT181), EC 2.3.1.15
   Glycerol 3-phosphate + Cis-octadec-11-enoyl-[acyl-carrier protein] (n-C18:1) → 1-octadec-11-enoyl-sn-glycerol 3-phosphate + Acyl carrier protein  (cytosol)

40. 1-octadec-7-enoyl-sn-glycerol 3-phosphate O-acyltransferase (n-C18:1) (AGPAT181), EC 2.3.1.51
   1-octadec-11-enoyl-sn-glycerol 3-phosphate + Cis-octadec-11-enoyl-[acyl-carrier protein] (n-C18:1) → Acyl carrier protein + 1,2-dioctadec-11-enoyl-sn-glycerol 3-phosphate  (cytosol)
   Genes: WP_041894832.1 or WP_082027810.1

41. CDP-diacylglycerol synthetase (n-C18:1) (DASYN181), EC 2.7.7.41
   CTP + H+ + 1,2-dioctadec-11-enoyl-sn-glycerol 3-phosphate → CDP-1,2-dioctadec-11-enoylglycerol + Diphosphate  (cytosol)
   Genes: WP_041889347.1 or WP_041892829.1

42. Phosphatidylglycerol synthase (n-C18:1) (PGSA181), EC 2.7.8.5
   CDP-1,2-dioctadec-11-enoylglycerol + Glycerol 3-phosphate → CMP + H+ + Phosphatidylglycerophosphate (dioctadec-11-enoyl, n-C18:1)  (cytosol)

43. Glycerol-3-phosphate dehydrogenase (NAD) (G3PD1), EC 1.1.1.94
   Glycerol 3-phosphate + Nicotinamide adenine dinucleotide ⇌ Dihydroxyacetone phosphate + H+ + Nicotinamide adenine dinucleotide - reduced  (cytosol)
   Genes: WP_006257848.1

44. Lysophospholipase L2 (2-acylglycerophosphoglycerol, n-C18:0) (LPLIPAL2G180)
   2-Acyl-sn-glycero-3-phosphoglycerol (n-C18:0) + H2O → Glycerophosphoglycerol + H+ + Octadecanoate (n-C18:0)  (cytosol)

45. Glycerophosphodiester phosphodiesterase (Glycerophosphoglycerol) (GPDDA4), EC 3.1.4.46
   Glycerophosphoglycerol + H2O → Glycerol + Glycerol 3-phosphate + H+  (cytosol)
   Genes: WP_041893977.1

46. 2-acyl-glycerophospho-ethanolamine acyltransferase (n-C18:0) (2AGPEAT180), EC 2.3.1.40
   2-Acyl-sn-glycero-3-phosphoethanolamine (n-C18:0) + ATP + Octadecanoate (n-C18:0) → AMP + Phosphatidylethanolamine (dioctadecanoyl, n-C18:0) + Diphosphate  (cytosol)

47. 2-acyl-glycerophospho-glycerol acyltransferase (n-C18:0) (2AGPGAT180)
   2-Acyl-sn-glycero-3-phosphoglycerol (n-C18:0) + ATP + Octadecanoate (n-C18:0) → AMP + Phosphatidylglycerol (dioctadecanoyl, n-C18:0) + Diphosphate  (cytosol)

48. Phosphatidylglycerol phosphate phosphatase (periplasm, n-C14:0) (PGPP120pp), EC 3.1.3.27
   H2O + Phosphatidylglycerophosphate (didodecanoyl, n-C12:0) → Phosphatidylglycerol (didodecanoyl, n-C12:0) + Phosphate  (periplasm)

49. Phospholipase A1 (phosphatidylglycerol, n-C12:0) (periplasm) (PLIPA1G120pp)
   H2O + Phosphatidylglycerol (didodecanoyl, n-C12:0) → 2-Acyl-sn-glycero-3-phosphoglycerol (n-C12:0) + Dodecanoate (n-C12:0) + H+  (periplasm)
   Genes: WP_041891722.1

50. Phospholipase A2 (phosphatidylglycerol, n-C12:0) (periplasm) (PLIPA2G120pp)
   H2O + Phosphatidylglycerol (didodecanoyl, n-C12:0) → 1-Acyl-sn-glycero-3-phosphoglycerol (n-C12:0) + Dodecanoate (n-C12:0) + H+  (periplasm)
   Genes: WP_041891722.1

51. Lysophospholipase L1 (2-acylglycerophosphoglycerol, n-C12:0) (periplasm) (LPLIPAL1G120pp)
   1-Acyl-sn-glycero-3-phosphoglycerol (n-C12:0) + H2O → Dodecanoate (n-C12:0) + Glycerophosphoglycerol + H+  (periplasm)

52. Phosphatidylglycerol phosphate phosphatase (periplasm, n-C16:0) (PGPP160pp), EC 3.1.3.27
   H2O + Phosphatidylglycerophosphate (dihexadecanoyl, n-C16:0) → Phosphatidylglycerol (dihexadecanoyl, n-C16:0) + Phosphate  (periplasm)

53. Phospholipase A1 (phosphatidylglycerol, n-C16:0) (periplasm) (PLIPA1G160pp)
   H2O + Phosphatidylglycerol (dihexadecanoyl, n-C16:0) → 2-Acyl-sn-glycero-3-phosphoglycerol (n-C16:0) + H+ + Hexadecanoate (n-C16:0)  (periplasm)
   Genes: WP_041891722.1

54. Phospholipase A2 (phosphatidylglycerol, n-C16:0) (periplasm) (PLIPA2G160pp)
   H2O + Phosphatidylglycerol (dihexadecanoyl, n-C16:0) → 1-Acyl-sn-glycero-3-phosphoglycerol (n-C16:0) + H+ + Hexadecanoate (n-C16:0)  (periplasm)
   Genes: WP_041891722.1

55. Lysophospholipase L1 (2-acylglycerophosphoglycerol, n-C16:0) (periplasm) (LPLIPAL1G160pp)
   1-Acyl-sn-glycero-3-phosphoglycerol (n-C16:0) + H2O → Glycerophosphoglycerol + H+ + Hexadecanoate (n-C16:0)  (periplasm)

56. Phosphatidylglycerol phosphate phosphatase (periplasm, n-C18:0) (PGPP180pp), EC 3.1.3.27
   H2O + Phosphatidylglycerophosphate (dioctadecanoyl, n-C18:0) → Phosphatidylglycerol (dioctadecanoyl, n-C18:0) + Phosphate  (periplasm)

57. Phospholipase A1 (phosphatidylglycerol, n-C18:0) (periplasm) (PLIPA1G180pp)
   H2O + Phosphatidylglycerol (dioctadecanoyl, n-C18:0) → 2-Acyl-sn-glycero-3-phosphoglycerol (n-C18:0) + H+ + Octadecanoate (n-C18:0)  (periplasm)
   Genes: WP_041891722.1

58. Phospholipase A2 (phosphatidylglycerol, n-C18:0) (periplasm) (PLIPA2G180pp)
   H2O + Phosphatidylglycerol (dioctadecanoyl, n-C18:0) → 1-Acyl-sn-glycero-3-phosphoglycerol (n-C18:0) + H+ + Octadecanoate (n-C18:0)  (periplasm)
   Genes: WP_041891722.1

59. Lysophospholipase L1 (2-acylglycerophosphoglycerol, n-C18:0) (periplasm) (LPLIPAL1G180pp)
   1-Acyl-sn-glycero-3-phosphoglycerol (n-C18:0) + H2O → Glycerophosphoglycerol + H+ + Octadecanoate (n-C18:0)  (periplasm)

60. Phosphatidylglycerol phosphate phosphatase (periplasm, n-C18:1) (PGPP181pp), EC 3.1.3.27
   H2O + Phosphatidylglycerophosphate (dioctadec-11-enoyl, n-C18:1) → Phosphatidylglycerol (dioctadec-11-enoyl, n-C18:1) + Phosphate  (periplasm)

61. Phospholipase A1 (phosphatidylglycerol, n-C18:1) (periplasm) (PLIPA1G181pp)
   H2O + Phosphatidylglycerol (dioctadec-11-enoyl, n-C18:1) → 2-Acyl-sn-glycero-3-phosphoglycerol (n-C18:1) + H+ + Octadecenoate (n-C18:1)  (periplasm)
   Genes: WP_041891722.1

62. Phospholipase A2 (phosphatidylglycerol, n-C18:1) (periplasm) (PLIPA2G181pp)
   H2O + Phosphatidylglycerol (dioctadec-11-enoyl, n-C18:1) → 1-Acyl-sn-glycero-3-phosphoglycerol (n-C18:1) + H+ + Octadecenoate (n-C18:1)  (periplasm)
   Genes: WP_041891722.1

63. Lysophospholipase L1 (2-acylglycerophosphoglycerol, n-C18:1) (periplasm) (LPLIPAL1G181pp)
   1-Acyl-sn-glycero-3-phosphoglycerol (n-C18:1) + H2O → Glycerophosphoglycerol + H+ + Octadecenoate (n-C18:1)  (periplasm)

64. Phospholipase A1 (phosphatidylethanolamine, n-C14:0) (periplasm) (PLIPA1E140pp)
   H2O + Phosphatidylethanolamine (ditetradecanoyl, n-C14:0) → 2-Acyl-sn-glycero-3-phosphoethanolamine (n-C14:0) + H+ + Tetradecanoate (n-C14:0)  (periplasm)
   Genes: WP_041891722.1

65. Phospholipase A1 (phosphatidylethanolamine, n-C16:0) (periplasm) (PLIPA1E160pp), EC 3.1.1.32
   H2O + Phosphatidylethanolamine (dihexadecanoyl, n-C16:0) → 2-Acyl-sn-glycero-3-phosphoethanolamine (n-C16:0) + H+ + Hexadecanoate (n-C16:0)  (periplasm)
   Genes: WP_041891722.1

66. Phospholipase A1 (phosphatidylethanolamine, n-C18:0) (periplasm) (PLIPA1E180pp), EC 3.1.1.32
   H2O + Phosphatidylethanolamine (dioctadecanoyl, n-C18:0) → 2-Acyl-sn-glycero-3-phosphoethanolamine (n-C18:0) + H+ + Octadecanoate (n-C18:0)  (periplasm)
   Genes: WP_041891722.1

67. Phospholipase A1 (phosphatidylethanolamine, n-C18:1) (periplasm) (PLIPA1E181pp)
   H2O + Phosphatidylethanolamine (dioctadec-11-enoyl, n-C18:1) → 2-Acyl-sn-glycero-3-phosphoethanolamine (n-C18:1) + H+ + Octadecenoate (n-C18:1)  (periplasm)
   Genes: WP_041891722.1

68. Phospholipase A1 (phosphatidylglycerol, n-C14:0) (periplasm) (PLIPA1G140pp)
   H2O + Phosphatidylglycerol (ditetradecanoyl, n-C14:0) → 2-Acyl-sn-glycero-3-phosphoglycerol (n-C14:0) + H+ + Tetradecanoate (n-C14:0)  (periplasm)
   Genes: WP_041891722.1

69. Phospholipase A1 (phosphatidylglycerol, n-C14:1) (periplasm) (PLIPA1G141pp)
   H2O + Phosphatidylglycerol (ditetradec-7-enoyl, n-C14:1) → 2-Acyl-sn-glycero-3-phosphoglycerol (n-C14:1) + H+ + Tetradecenoate (n-C14:1)  (periplasm)
   Genes: WP_041891722.1

70. Phospholipase A1 (phosphatidylglycerol, n-C16:1) (periplasm) (PLIPA1G161pp)
   H2O + Phosphatidylglycerol (dihexadec-9-enoyl, n-C16:1) → 2-Acyl-sn-glycero-3-phosphoglycerol (n-C16:1) + H+ + Hexadecenoate (n-C16:1)  (periplasm)
   Genes: WP_041891722.1

71. Phospholipase A2 (phosphatidate, n-C12:0) (periplasm) (PLIPA2A120pp), EC 3.1.1.4
   H2O + 1,2-didodecanoyl-sn-glycerol 3-phosphate → 1-dodecanoyl-sn-glycerol 3-phosphate + Dodecanoate (n-C12:0) + H+  (periplasm)
   Genes: WP_041891722.1

72. Lysophospholipase L1 (2-acylglycerophosphotidate, n-C12:0) (periplasm) (LPLIPAL1A120pp), EC 3.1.1.5
   1-dodecanoyl-sn-glycerol 3-phosphate + H2O → Dodecanoate (n-C12:0) + Glycerol 3-phosphate + H+  (periplasm)

73. Phospholipase A2 (phosphatidate, n-C14:0) (periplasm) (PLIPA2A140pp), EC 3.1.1.4
   H2O + 1,2-ditetradecanoyl-sn-glycerol 3-phosphate → 1-tetradecanoyl-sn-glycerol 3-phosphate + H+ + Tetradecanoate (n-C14:0)  (periplasm)
   Genes: WP_041891722.1

74. Lysophospholipase L1 (2-acylglycerophosphotidate, n-C14:0) (periplasm) (LPLIPAL1A140pp), EC 3.1.1.5
   1-tetradecanoyl-sn-glycerol 3-phosphate + H2O → Glycerol 3-phosphate + H+ + Tetradecanoate (n-C14:0)  (periplasm)

75. Phospholipase A2 (phosphatidate, n-C14:1) (periplasm) (PLIPA2A141pp), EC 3.1.1.4
   H2O + 1,2-ditetradec-7-enoyl-sn-glycerol 3-phosphate → 1-tetradec-7-enoyl-sn-glycerol 3-phosphate + H+ + Tetradecenoate (n-C14:1)  (periplasm)
   Genes: WP_041891722.1

76. Lysophospholipase L1 (2-acylglycerophosphotidate, n-C14:1) (periplasm) (LPLIPAL1A141pp), EC 3.1.1.5
   1-tetradec-7-enoyl-sn-glycerol 3-phosphate + H2O → Glycerol 3-phosphate + H+ + Tetradecenoate (n-C14:1)  (periplasm)

77. Phospholipase A2 (phosphatidate, n-C16:0) (periplasm) (PLIPA2A160pp), EC 3.1.1.4
   H2O + 1,2-dihexadecanoyl-sn-glycerol 3-phosphate → 1-hexadecanoyl-sn-glycerol 3-phosphate + H+ + Hexadecanoate (n-C16:0)  (periplasm)
   Genes: WP_041891722.1

78. Lysophospholipase L1 (2-acylglycerophosphotidate, n-C16:0) (periplasm) (LPLIPAL1A160pp), EC 3.1.1.5
   1-hexadecanoyl-sn-glycerol 3-phosphate + H2O → Glycerol 3-phosphate + H+ + Hexadecanoate (n-C16:0)  (periplasm)

79. Phospholipase A2 (phosphatidate, n-C16:1) (periplasm) (PLIPA2A161pp)
   H2O + 1,2-dihexadec-9-enoyl-sn-glycerol 3-phosphate → 1-hexadec-9-enoyl-sn-glycerol 3-phosphate + H+ + Hexadecenoate (n-C16:1)  (periplasm)
   Genes: WP_041891722.1

80. Lysophospholipase L1 (2-acylglycerophosphotidate, n-C16:1) (periplasm) (LPLIPAL1A161pp)
   1-hexadec-9-enoyl-sn-glycerol 3-phosphate + H2O → Glycerol 3-phosphate + H+ + Hexadecenoate (n-C16:1)  (periplasm)

81. Phospholipase A2 (phosphatidate, n-C18:0) (periplasm) (PLIPA2A180pp), EC 3.1.1.4
   H2O + 1,2-dioctadecanoyl-sn-glycerol 3-phosphate → 1-octadecanoyl-sn-glycerol 3-phosphate + H+ + Octadecanoate (n-C18:0)  (periplasm)
   Genes: WP_041891722.1

82. Lysophospholipase L1 (2-acylglycerophosphotidate, n-C18:0) (periplasm) (LPLIPAL1A180pp), EC 3.1.1.5
   1-octadecanoyl-sn-glycerol 3-phosphate + H2O → Glycerol 3-phosphate + H+ + Octadecanoate (n-C18:0)  (periplasm)

83. Phospholipase A2 (phosphatidate, n-C18:1) (periplasm) (PLIPA2A181pp)
   H2O + 1,2-dioctadec-11-enoyl-sn-glycerol 3-phosphate → 1-octadec-11-enoyl-sn-glycerol 3-phosphate + H+ + Octadecenoate (n-C18:1)  (periplasm)
   Genes: WP_041891722.1

84. Lysophospholipase L1 (2-acylglycerophosphotidate, n-C18:1) (periplasm) (LPLIPAL1A181pp)
   1-octadec-11-enoyl-sn-glycerol 3-phosphate + H2O → Glycerol 3-phosphate + H+ + Octadecenoate (n-C18:1)  (periplasm)

85. Phospholipase A2 (phosphatidylethanolamine, n-C12:0) (periplasm) (PLIPA2E120pp)
   H2O + Phosphatidylethanolamine (didodecanoyl, n-C12:0) → 1-Acyl-sn-glycero-3-phosphoethanolamine (n-C12:0) + Dodecanoate (n-C12:0) + H+  (periplasm)
   Genes: WP_041891722.1

86. Lysophospholipase L1 (2-acylglycerophosphoethanolamine, n-C12:0) (periplasm) (LPLIPAL1E120pp)
   1-Acyl-sn-glycero-3-phosphoethanolamine (n-C12:0) + H2O → Dodecanoate (n-C12:0) + Sn-Glycero-3-phosphoethanolamine + H+  (periplasm)

87. Phospholipase A2 (phosphatidylethanolamine, n-C14:1) (periplasm) (PLIPA2E141pp)
   H2O + Phosphatidylethanolamine (ditetradec-7-enoyl, n-C14:1) → 1-Acyl-sn-glycero-3-phosphoethanolamine (n-C14:1) + H+ + Tetradecenoate (n-C14:1)  (periplasm)
   Genes: WP_041891722.1

88. Lysophospholipase L1 (2-acylglycerophosphoethanolamine, n-C14:1) (periplasm) (LPLIPAL1E141pp)
   1-Acyl-sn-glycero-3-phosphoethanolamine (n-C14:1) + H2O → Sn-Glycero-3-phosphoethanolamine + H+ + Tetradecenoate (n-C14:1)  (periplasm)

89. Phospholipase A2 (phosphatidylethanolamine, n-C16:1) (periplasm) (PLIPA2E161pp)
   H2O + Phosphatidylethanolamine (dihexadec-9enoyl, n-C16:1) → 1-Acyl-sn-glycero-3-phosphoethanolamine (n-C16:1) + H+ + Hexadecenoate (n-C16:1)  (periplasm)
   Genes: WP_041891722.1

90. Lysophospholipase L1 (2-acylglycerophosphoethanolamine, n-C16:1) (periplasm) (LPLIPAL1E161pp)
   1-Acyl-sn-glycero-3-phosphoethanolamine (n-C16:1) + H2O → Sn-Glycero-3-phosphoethanolamine + H+ + Hexadecenoate (n-C16:1)  (periplasm)